CTP biosynthesis via de novo pathway in Escherichia coli 55989

Class: Pyrimidine metabolism. Proteins placed by automatic annotation (unreviewed entries).

Sub-pathway: UDP from UMP (UMPK route)
Step 1 of 1: UMP kinase (EC 2.7.4.22). Genes: pyrH (EC55989_0165, B7LGN2)
  UMP + ATP = UDP + ADP [RHEA:24400]
